EMBL GEMs Xanthomonas campestris pv campestris str ATCC 33913: Lipopolysaccharide Biosynthesis / Recycling
Organism: Xanthomonas campestris pv campestris str ATCC 33913
19 reactions and 15 genes.
The model file names no subsystems; reactions are grouped by the subsystem or pathway that their identifiers have in BiGG, VMH, KEGG or MetaCyc, so a group may be only a fragment of its pathway.

- D-Arabinose 5-phosphate + H2O + Phosphoenolpyruvate => 3-Deoxy-D-manno-octulosonate 8-phosphate + Phosphate in the cytosol. 3-deoxy -D-manno-octulosonic -acid 8-phosphate synthase (EC 2.5.1.55), encoded by NP_637068.1.
- H2O + 3-Deoxy-D-manno-octulosonate 8-phosphate => 3-Deoxy-D-manno-2-octulosonate + Phosphate in the cytosol. 3-deoxy-manno-octulosonate-8-phosphatase (EC 3.1.3.45), encoded by NP_638146.1.
- CTP + 3-Deoxy-D-manno-2-octulosonate => CMP-3-deoxy-D-manno-octulosonate + Diphosphate in the cytosol. 3-deoxy-manno-octulosonate cytidylyltransferase (EC 2.7.7.38), encoded by NP_637479.2.
- CMP-3-deoxy-D-manno-octulosonate + 2,3,2'3'-Tetrakis(beta-hydroxymyristoyl)-D-glucosaminyl-1,6-beta-D-glucosamine 1,4'-bisphosphate => CMP + H+ + KDO-lipid IV(A) in the cytosol. 3-deoxy-D-manno-octulosonic acid transferase (EC 2.4.99.12), encoded by NP_638683.1.
- CMP-3-deoxy-D-manno-octulosonate + KDO-lipid IV(A) => CMP + H+ + KDO(2)-lipid IV(A) in the cytosol. 3-deoxy-D-manno-octulosonic acid transferase (EC 2.4.99.13), encoded by NP_638683.1.
- Dodecanoyl-ACP (n-C12:0ACP) + KDO(2)-lipid IV(A) => Acyl carrier protein + KDO(2)-lipid IV(A) with laurate in the cytosol. Endotoxin Synthesis (lauroyl transferase) (EC 2.3.1.241), encoded by NP_638684.1 or NP_639083.1.
- (R)-3-Hydroxytetradecanoyl-[acyl-carrier protein] + UDP-N-acetyl-D-glucosamine <=> Acyl carrier protein + UDP-3-O-(3-hydroxytetradecanoyl)-N-acetylglucosamine in the cytosol. UDP-N-acetylglucosamine acyltransferase (EC 2.3.1.129), encoded by NP_636735.1 or (NP_636395.1 and NP_636735.1).
- H2O + UDP-3-O-(3-hydroxytetradecanoyl)-N-acetylglucosamine => Acetate + UDP-3-O-(3-hydroxytetradecanoyl)-D-glucosamine in the cytosol. UDP-3-O-acetylglucosamine deacetylase (EC 3.5.1.108), encoded by NP_636122.1.
- (R)-3-Hydroxytetradecanoyl-[acyl-carrier protein] + UDP-3-O-(3-hydroxytetradecanoyl)-D-glucosamine => Acyl carrier protein + H+ + UDP-2,3-bis(3-hydroxytetradecanoyl)glucosamine in the cytosol. UDP-3-O-(3-hydroxymyristoyl)glucosamine acyltransferase (EC 2.3.1.191), encoded by NP_636737.1.
- 2,3-Bis(3-hydroxytetradecanoyl)-beta-D-glucosaminyl 1-phosphate + UDP-2,3-bis(3-hydroxytetradecanoyl)glucosamine => H+ + Lipid A Disaccharide + UDP in the cytosol. Lipid A disaccaride synthase (EC 2.4.1.182), encoded by NP_636734.1.
- ATP + Lipid A Disaccharide => ADP + H+ + 2,3,2'3'-Tetrakis(beta-hydroxymyristoyl)-D-glucosaminyl-1,6-beta-D-glucosamine 1,4'-bisphosphate in the cytosol. Tetraacyldisaccharide 4'kinase (EC 2.7.1.130), encoded by NP_637480.1.
- H2O + UDP-2,3-bis(3-hydroxytetradecanoyl)glucosamine => 2 H+ + 2,3-Bis(3-hydroxytetradecanoyl)-beta-D-glucosaminyl 1-phosphate + UMP in the cytosol. UDP-sugar hydrolase (EC 3.6.1.54), encoded by NP_636343.1.
- KDO(2)-lipid IV(A) with laurate + Myristoyl-ACP (n-C14:0ACP) => Acyl carrier protein + KDO(2)-lipid (A) in the cytosol. Endotoxin Synthesis (myristoyl transferase) (EC 2.3.1.243), no gene assigned.
- ATP [cytosol] + H2O [cytosol] + KDO(2)-lipid (A) [cytosol] => ADP [cytosol] + H+ [cytosol] + Phosphate [cytosol] + KDO(2)-lipid (A) [periplasm]. Lipid A transport via ABC system (periplasm), encoded by NP_636854.1 or NP_637481.1.
- KDO(2)-lipid (A) [periplasm] => KDO(2)-lipid (A) [extracellular space]. Lipid A transport via vector (periplasm to extracellular), no gene assigned.
- Cis-hexadec-9-enoyl-[acyl-carrier protein] (n-C16:1) + KDO(2)-lipid IV(A) => Acyl carrier protein + KDO(2)-lipid IV(A) with palmitoleoyl in the cytosol. Endotoxin Synthesis (palmitoleoyl ACP), encoded by NP_638684.1.
- KDO(2)-lipid IV(A) with palmitoleoyl + Myristoyl-ACP (n-C14:0ACP) => Acyl carrier protein + Cold adapted KDO(2)-lipid (A) in the cytosol. Endotoxin Synthesis (myristoyl transferase), no gene assigned.
- ATP [cytosol] + H2O [cytosol] + Cold adapted KDO(2)-lipid (A) [cytosol] => ADP [cytosol] + H+ [cytosol] + Phosphate [cytosol] + Cold adapted KDO(2)-lipid (A) [periplasm]. Lipid (cold) A transport via ABC system (periplasm), encoded by NP_637481.1.
- Cold adapted KDO(2)-lipid (A) [periplasm] => Cold adapted KDO(2)-lipid (A) [extracellular space]. Cold lipid A transport via vector (periplasm to extracellular), no gene assigned.

Genes: NP_638684.1, NP_639083.1, NP_637479.2, NP_638146.1, NP_637068.1, NP_636854.1, NP_637481.1, NP_636734.1, NP_638683.1, NP_637480.1, NP_636737.1, NP_636735.1, NP_636395.1, NP_636122.1, NP_636343.1